AGORA2 Lactobacillus ruminis ERR2221355: Vitamin B12 metabolism
Organism: Lactobacillus ruminis ERR2221355
10 reactions.
Reactions are grouped by the subsystem they have in other AGORA2 strains.

1. Cobinamide adenyltransferase, EC 2.5.1.17
   ATP + Cobinamide + H+ <-> Adenosyl cobinamide + triphosphate(5-)  (cytoplasm)

2. Adenosyl cobinamide kinase, EC 2.7.1.156
   Adenosyl cobinamide + ATP -> Adenosyl cobinamide phosphate + ADP + H+  (cytoplasm)

3. Adenosyl cobinamide phosphate guanyltransferase, EC 2.7.1.156
   Adenosyl cobinamide phosphate + GTP + H+ -> Adenosine-GDP-cobinamide + Diphosphate  (cytoplasm)

4. Adenosylcobalamin 5-phosphate synthase, EC 3.1.3.73
   Adenosine-GDP-cobinamide + N1-(alpha-D-ribosyl)-5,6-dimethylbenzimidazole -> Adenosylcobalamin + GMP + H+  (cytoplasm)

5. Oxygen Independent coproporphyrinogen-III oxidase, EC 1.3.99.22
   2 S-Adenosyl-L-methionine + Coproporphyrinogen III -> 2 CO2 + 2 5-Deoxyadenosine + 2 L-methionine + Protoporphyrinogen IX  (cytoplasm)

6. protoporphyrinogen oxidase (anaerobic), EC 1.3.3.4
   3 Fumarate + Protoporphyrinogen IX -> Protoporphyrin + 3 Succinate  (cytoplasm)

7. alpha-ribazole 5-phosphate phosphatase, EC 3.1.3.-
   N1-(5-Phospho-alpha-D-ribosyl)-5,6-dimethylbenzimidazole + H2O -> phosphate + N1-(alpha-D-ribosyl)-5,6-dimethylbenzimidazole  (cytoplasm)

8. uroporphyrinogen methyltransferase, EC 2.1.1.107
   2 S-Adenosyl-L-methionine + Uroporphyrinogen III -> 2 S-Adenosyl-L-homocysteine + dihydrosirohydrochlorin + H+  (cytoplasm)

9. sirohydrochlorin dehydrogenase (NAD), EC 1.3.1.76, 2.1.1.107
   dihydrosirohydrochlorin + NAD+ -> H+ + NADH + sirohydrochlorin  (cytoplasm)

10. sirohydrochlorin ferrochelatase, EC 2.1.1.107, 1.3.1.76, 4.99.1.4
   Fe2+ + sirohydrochlorin -> 3 H+ + Siroheme  (cytoplasm)